A KEGG organism pathway
Organism: Ruminococcus lactaris (Prokaryotes > Bacteria > Clostridia > Mediterraneibacter)
Genes are placed on KEGG's reference pathway by orthology. The organism may not use every step.

## Genes
* eno (NQ541_04255): phosphopyruvate hydratase [K01689; EC 4.2.1.11]
* NQ541_05065: polyribonucleotide nucleotidyltransferase [K00962; EC 2.7.7.8]
* rnr (NQ541_09635): ribonuclease R [K12573; EC 3.1.13.1]
* rho (NQ541_04335): transcription termination factor Rho [K03628]
* rny (NQ541_07290): ribonuclease Y [K18682; EC 3.1.-.-]
* NQ541_08875: ribonuclease J [K12574; EC 3.1.-.-]
* pfkA (NQ541_10985): 6-phosphofructokinase [K00850; EC 2.7.1.11]
* pfkA (NQ541_11260): 6-phosphofructokinase [K00850; EC 2.7.1.11]
* dnaK (NQ541_04090): molecular chaperone DnaK [K04043]
* groL (NQ541_08825): chaperonin GroEL [K04077; EC 5.6.1.7]
* ppk1 (NQ541_08275): polyphosphate kinase 1 [K00937; EC 2.7.4.1]
* ppk1 (NQ541_07110): polyphosphate kinase 1 [K00937; EC 2.7.4.1]

This pathway is RNA degradation - Ruminococcus lactaris.
KEGG pathway rlr03018
Class: Genetic Information Processing > Folding, sorting and degradation

The correct processing, quality control and turnover of cellular RNA molecules are critical to many aspects in the expression of genetic information. In eukaryotes, two major pathways of mRNA decay exist and both pathways are initiated by poly(A) shortening of the mRNA. In the 5' to 3' pathway, this is followed by decapping which then permits the 5' to 3' exonucleolytic degradation of transcripts. In the 3' to 5' pathway, the exosome, a large multisubunit complex, plays a key role. The exosome exists in archaeal cells, too. In bacteria, endoribonuclease E, a key enzyme involved in RNA decay and processing, organizes a protein complex called degradosome. RNase E or R interacts with the phosphate-dependent exoribonuclease polynucleotide phosphorylase, DEAD-box helicases, and additional factors in the RNA-degrading complex.
